A KEGG organism pathway
Organism: Cutibacterium modestum (Prokaryotes > Bacteria > Actinomycetota > Cutibacterium)
Projected from a reference pathway through KEGG orthologs, so not all of it need apply to this organism.

[Reaction sequence 1]
(1) 5-Phospho-alpha-D-ribose 1-diphosphate + L-Glutamine => 5-Phosphoribosylamine. 5-Phosphoribosylamine + Diphosphate + L-Glutamate <=> L-Glutamine + 5-Phospho-alpha-D-ribose 1-diphosphate + H2O (R01072, EC 2.4.2.14). Catalysed by amidophosphoribosyltransferase: BCB70_08590.
(2) 5-Phosphoribosylamine => 5'-Phosphoribosylglycinamide. ATP + 5-Phosphoribosylamine + Glycine <=> ADP + Orthophosphate + 5'-Phosphoribosylglycinamide (R04144, EC 6.3.4.13). Catalysed by phosphoribosylamine---glycine ligase: BCB70_08455.
(3) 5'-Phosphoribosylglycinamide => 5'-Phosphoribosyl-N-formylglycinamide. 10-Formyltetrahydrofolate + 5'-Phosphoribosylglycinamide <=> Tetrahydrofolate + 5'-Phosphoribosyl-N-formylglycinamide (R04325, EC 2.1.2.2). Catalysed by phosphoribosylglycinamide formyltransferase 1: BCB70_09635.
(4) 5'-Phosphoribosyl-N-formylglycinamide => 2-(Formamido)-N1-(5'-phosphoribosyl)acetamidine. ATP + 5'-Phosphoribosyl-N-formylglycinamide + L-Glutamine + H2O <=> ADP + Orthophosphate + 2-(Formamido)-N1-(5'-phosphoribosyl)acetamidine + L-Glutamate (R04463, EC 6.3.5.3). Catalysed by phosphoribosylformylglycinamidine synthase subunit PurS: BCB70_08480; phosphoribosylformylglycinamidine synthase subunit PurQ / glutaminase: BCB70_08485; phosphoribosylformylglycinamidine synthase subunit PurL: BCB70_08545.
(5) 2-(Formamido)-N1-(5'-phosphoribosyl)acetamidine => Aminoimidazole ribotide. ATP + 2-(Formamido)-N1-(5'-phosphoribosyl)acetamidine <=> ADP + Orthophosphate + Aminoimidazole ribotide (R04208, EC 6.3.3.1). Catalysed by phosphoribosylformylglycinamidine cyclo-ligase: BCB70_08595.
(6) Aminoimidazole ribotide => 5-Carboxyamino-1-(5-phospho-D-ribosyl)imidazole. ATP + Aminoimidazole ribotide + HCO3- <=> ADP + Orthophosphate + 5-Carboxyamino-1-(5-phospho-D-ribosyl)imidazole (R07404, EC 6.3.4.18). Catalysed by 5-(carboxyamino)imidazole ribonucleotide synthase: BCB70_09900.
(7) 5-Carboxyamino-1-(5-phospho-D-ribosyl)imidazole <=> 1-(5-Phospho-D-ribosyl)-5-amino-4-imidazolecarboxylate (R07405, EC 5.4.99.18). Catalysed by 5-(carboxyamino)imidazole ribonucleotide mutase: BCB70_09905.
(8) 1-(5-Phospho-D-ribosyl)-5-amino-4-imidazolecarboxylate <=> 1-(5'-Phosphoribosyl)-5-amino-4-(N-succinocarboxamide)-imidazole. ATP + 1-(5-Phospho-D-ribosyl)-5-amino-4-imidazolecarboxylate + L-Aspartate <=> ADP + Orthophosphate + 1-(5'-Phosphoribosyl)-5-amino-4-(N-succinocarboxamide)-imidazole (R04591, EC 6.3.2.6). Catalysed by phosphoribosylaminoimidazole-succinocarboxamide synthase: BCB70_08480.
(9) 1-(5'-Phosphoribosyl)-5-amino-4-(N-succinocarboxamide)-imidazole <=> 1-(5'-Phosphoribosyl)-5-amino-4-imidazolecarboxamide. 1-(5'-Phosphoribosyl)-5-amino-4-(N-succinocarboxamide)-imidazole <=> Fumarate + 1-(5'-Phosphoribosyl)-5-amino-4-imidazolecarboxamide (R04559, EC 4.3.2.2). Catalysed by adenylosuccinate lyase: BCB70_08460.
(10) 1-(5'-Phosphoribosyl)-5-amino-4-imidazolecarboxamide => 1-(5'-Phosphoribosyl)-5-formamido-4-imidazolecarboxamide. 10-Formyltetrahydrofolate + 1-(5'-Phosphoribosyl)-5-amino-4-imidazolecarboxamide <=> Tetrahydrofolate + 1-(5'-Phosphoribosyl)-5-formamido-4-imidazolecarboxamide (R04560, EC 2.1.2.3). Catalysed by phosphoribosylaminoimidazolecarboxamide formyltransferase / IMP cyclohydrolase: BCB70_09640.
(11) 1-(5'-Phosphoribosyl)-5-formamido-4-imidazolecarboxamide <=> IMP. IMP + H2O <=> 1-(5'-Phosphoribosyl)-5-formamido-4-imidazolecarboxamide (R01127, EC 3.5.4.10). Catalysed by phosphoribosylaminoimidazolecarboxamide formyltransferase / IMP cyclohydrolase: BCB70_09640.

[Reaction sequence 2]
(1) IMP => Xanthosine 5'-phosphate. IMP + NAD+ + H2O <=> Xanthosine 5'-phosphate + NADH + H+ (R01130, EC 1.1.1.205). Catalysed by IMP dehydrogenase: BCB70_09540, BCB70_09545.
(2) Xanthosine 5'-phosphate => GMP. ATP + Xanthosine 5'-phosphate + Ammonia <=> AMP + Diphosphate + GMP (R01230, EC 6.3.5.2). Catalysed by GMP synthase (glutamine-hydrolysing): BCB70_05325, BCB70_09560. Alternatively: ATP + Xanthosine 5'-phosphate + L-Glutamine + H2O <=> AMP + Diphosphate + GMP + L-Glutamate (R01231, EC 6.3.5.2). Catalysed by GMP synthase (glutamine-hydrolysing): BCB70_05325, BCB70_09560.
(3) GMP <=> GDP. ATP + GMP <=> ADP + GDP (R00332, EC 2.7.4.8). Catalysed by guanylate kinase: BCB70_02540.
(4) GDP <=> GTP. ATP + GDP <=> ADP + GTP (R00330, EC 2.7.4.6). Catalysed by nucleoside-diphosphate kinase: BCB70_00715.

[Reaction sequence 3]
(1) IMP => N6-(1,2-Dicarboxyethyl)-AMP. GTP + IMP + L-Aspartate <=> GDP + Orthophosphate + N6-(1,2-Dicarboxyethyl)-AMP (R01135, EC 6.3.4.4). Catalysed by adenylosuccinate synthase: BCB70_08445.
(2) N6-(1,2-Dicarboxyethyl)-AMP => AMP. N6-(1,2-Dicarboxyethyl)-AMP <=> Fumarate + AMP (R01083, EC 4.3.2.2). Catalysed by adenylosuccinate lyase: BCB70_08460.
(3) AMP <=> ADP. ATP + AMP <=> 2 ADP (R00127, EC 2.7.4.3). Catalysed by adenylate kinase: BCB70_09215.
(4) ADP <=> ATP. ATP + NDP <=> ADP + Nucleoside triphosphate (R00331, EC 2.7.4.6). Catalysed by nucleoside-diphosphate kinase: BCB70_00715.

[Reaction sequence 4]
(1) ADP => dADP. dADP + Thioredoxin disulfide + H2O <=> Thioredoxin + ADP (R02017, EC 1.17.4.1). Catalysed by ribonucleoside-diphosphate reductase alpha chain: BCB70_01695, BCB70_07840; ribonucleoside-diphosphate reductase beta chain: BCB70_07835.
(2) dADP <=> dATP. ATP + dADP <=> ADP + dATP (R01137, EC 2.7.4.6). Catalysed by nucleoside-diphosphate kinase: BCB70_00715.
(3) New starting compound: GDP => dGDP. dGDP + Thioredoxin disulfide + H2O <=> GDP + Thioredoxin (R02019, EC 1.17.4.1). Catalysed by ribonucleoside-diphosphate reductase alpha chain: BCB70_01695, BCB70_07840; ribonucleoside-diphosphate reductase beta chain: BCB70_07835.
(4) dGDP <=> dGTP. ATP + dGDP <=> ADP + dGTP (R01857, EC 2.7.4.6). Catalysed by nucleoside-diphosphate kinase: BCB70_00715.
(5) New starting compound: CDP => dCDP. dCDP + Thioredoxin disulfide + H2O <=> Thioredoxin + CDP (R02024, EC 1.17.4.1). Catalysed by ribonucleoside-diphosphate reductase alpha chain: BCB70_01695, BCB70_07840; ribonucleoside-diphosphate reductase beta chain: BCB70_07835.
(6) dCDP => dCTP. ATP + dCDP <=> ADP + dCTP (R02326, EC 2.7.4.6). Catalysed by nucleoside-diphosphate kinase: BCB70_00715.
(7) New starting compound: UDP => dUDP. dUDP + Thioredoxin disulfide + H2O <=> Thioredoxin + UDP (R02018, EC 1.17.4.1). Catalysed by ribonucleoside-diphosphate reductase alpha chain: BCB70_01695, BCB70_07840; ribonucleoside-diphosphate reductase beta chain: BCB70_07835.
(8) dUDP => dUTP. ATP + dUDP <=> ADP + dUTP (R02331, EC 2.7.4.6). Catalysed by nucleoside-diphosphate kinase: BCB70_00715.

[Reaction sequence 5 (genes listed for only part of it)]
(1) AMP => IMP. Reaction R00181. No gene is listed for this step.
(2) IMP => Inosine. IMP + H2O <=> Inosine + Orthophosphate (R01126, EC 3.1.3.5). Catalysed by 5'-nucleotidase: BCB70_08640.
(3) From the substrate of step 1: AMP => Adenosine. AMP + H2O <=> Adenosine + Orthophosphate (R00183, EC 3.1.3.5). Catalysed by 5'-nucleotidase: BCB70_08640.
(4) Adenosine => Inosine. Adenosine + H2O <=> Inosine + Ammonia (R01560, EC 3.5.4.4). Catalysed by adenosine deaminase: BCB70_06980; purine-nucleoside/S-methyl-5'-thioadenosine phosphorylase / adenosine deaminase: BCB70_00405.
(5) Inosine <=> Hypoxanthine. Inosine + Orthophosphate <=> Hypoxanthine + alpha-D-Ribose 1-phosphate (R01863, EC 2.4.2.1). Catalysed by purine-nucleoside phosphorylase: BCB70_09780; purine-nucleoside/S-methyl-5'-thioadenosine phosphorylase / adenosine deaminase: BCB70_00405.
(6) Hypoxanthine => Xanthine. Reaction R01768 or R01769. No gene is listed for this step.
(7) Xanthine => Urate. Reaction R02103 or R02107. No gene is listed for this step.

[Reaction sequence 6 (genes listed for only part of it)]
(1) GMP => Guanosine. GMP + H2O <=> Guanosine + Orthophosphate (R01227, EC 3.1.3.5). Catalysed by 5'-nucleotidase: BCB70_08640.
(2) Guanosine <=> Guanine. Guanosine + Orthophosphate <=> Guanine + alpha-D-Ribose 1-phosphate (R02147, EC 2.4.2.1). Catalysed by purine-nucleoside phosphorylase: BCB70_09780; purine-nucleoside/S-methyl-5'-thioadenosine phosphorylase / adenosine deaminase: BCB70_00405.
(3) Guanine => Xanthine. Reaction R01676. No gene is listed for this step.
(4) Xanthine => Urate. Reaction R02103 or R02107. No gene is listed for this step.

[Further reactions]
D-Ribose 5-phosphate => 5-Phospho-alpha-D-ribose 1-diphosphate. ATP + D-Ribose 5-phosphate <=> AMP + 5-Phospho-alpha-D-ribose 1-diphosphate (R01049, EC 2.7.6.1). Catalysed by ribose-phosphate pyrophosphokinase: BCB70_03755.
1-(5'-Phosphoribosyl)-5-amino-4-imidazolecarboxamide <=> 5-Amino-4-imidazolecarboxyamide. 1-(5'-Phosphoribosyl)-5-amino-4-imidazolecarboxamide + Diphosphate <=> 5-Amino-4-imidazolecarboxyamide + 5-Phospho-alpha-D-ribose 1-diphosphate (R04378, EC 2.4.2.7). Catalysed by adenine phosphoribosyltransferase: BCB70_02410.
Hypoxanthine => IMP. IMP + Diphosphate <=> Hypoxanthine + 5-Phospho-alpha-D-ribose 1-diphosphate (R01132, EC 2.4.2.8). Catalysed by hypoxanthine phosphoribosyltransferase: BCB70_05255.
Adenine <=> Deoxyadenosine. Deoxyadenosine + Orthophosphate <=> Adenine + 2-Deoxy-D-ribose 1-phosphate (R02557, EC 2.4.2.1). Catalysed by purine-nucleoside phosphorylase: BCB70_09780.
dAMP <=> dADP. ATP + dAMP <=> ADP + dADP (R01547, EC 2.7.4.3). Catalysed by adenylate kinase: BCB70_09215.
dAMP <=> Deoxyadenosine. dAMP + H2O <=> Deoxyadenosine + Orthophosphate (R02088, EC 3.1.3.5). Catalysed by 5'-nucleotidase: BCB70_08640.
Deoxyadenosine => Deoxyinosine. Deoxyadenosine + H2O <=> Deoxyinosine + Ammonia (R02556, EC 3.5.4.4). Catalysed by adenosine deaminase: BCB70_06980.
Deoxyinosine <=> Hypoxanthine. Deoxyinosine + Orthophosphate <=> Hypoxanthine + 2-Deoxy-D-ribose 1-phosphate (R02748, EC 2.4.2.1). Catalysed by purine-nucleoside phosphorylase: BCB70_09780.
AMP <=> Adenine. AMP + Diphosphate <=> Adenine + 5-Phospho-alpha-D-ribose 1-diphosphate (R00190, EC 2.4.2.7). Catalysed by adenine phosphoribosyltransferase: BCB70_02410.
Inosine => Hypoxanthine. Inosine + H2O <=> Hypoxanthine + D-Ribose (R01770, EC 3.2.2.1). Catalysed by purine nucleosidase: BCB70_08020.
Adenosine => Adenine. Adenosine + H2O <=> Adenine + D-Ribose (R01245, EC 3.2.2.1). Catalysed by purine nucleosidase: BCB70_08020.
Adenosine <=> Adenine. Adenosine + Orthophosphate <=> Adenine + alpha-D-Ribose 1-phosphate (R01561, EC 2.4.2.1). Catalysed by purine-nucleoside phosphorylase: BCB70_09780; purine-nucleoside/S-methyl-5'-thioadenosine phosphorylase / adenosine deaminase: BCB70_00405.
Xanthine => Xanthosine 5'-phosphate. Xanthosine 5'-phosphate + Diphosphate <=> Xanthine + 5-Phospho-alpha-D-ribose 1-diphosphate (R02142, EC 2.4.2.8). Catalysed by hypoxanthine phosphoribosyltransferase: BCB70_05255.
Xanthosine 5'-phosphate => Xanthosine. Xanthosine 5'-phosphate + H2O <=> Xanthosine + Orthophosphate (R02719, EC 3.1.3.5). Catalysed by 5'-nucleotidase: BCB70_08640.
Xanthosine => Xanthine. Xanthosine + H2O <=> Xanthine + D-Ribose (R02143, EC 3.2.2.1). Catalysed by purine nucleosidase: BCB70_08020.
Xanthosine <=> Xanthine. Xanthosine + Orthophosphate <=> Xanthine + alpha-D-Ribose 1-phosphate (R02297, EC 2.4.2.1). Catalysed by purine-nucleoside phosphorylase: BCB70_09780.
Carbamoyl phosphate => HCO3- + Ammonia. ATP + Ammonia + HCO3- <=> ADP + Carbamoyl phosphate + H2O (R00150, EC 2.7.2.2). Catalysed by carbamate kinase: BCB70_11640.
ADP => P1,P4-Bis(5'-adenosyl)tetraphosphate. ADP + ATP <=> Orthophosphate + P1,P4-Bis(5'-adenosyl)tetraphosphate (R00126, EC 2.7.7.53). Catalysed by ATP adenylyltransferase: BCB70_01990.
ATP => dATP. ATP + Formate <=> dATP + CO2 + H2O (R11634, EC 1.1.98.6). Catalysed by ribonucleoside-triphosphate reductase (formate): BCB70_07765.
GMP => IMP. IMP + Ammonia + NADP+ <=> GMP + NADPH + H+ (R01134, EC 1.7.1.7). Catalysed by GMP reductase: BCB70_00120.
Guanosine => Guanine. Guanosine + H2O <=> Guanine + D-Ribose (R01677, EC 3.2.2.1). Catalysed by purine nucleosidase: BCB70_08020.
Guanine => GMP. GMP + Diphosphate <=> Guanine + 5-Phospho-alpha-D-ribose 1-diphosphate (R01229, EC 2.4.2.8). Catalysed by hypoxanthine phosphoribosyltransferase: BCB70_05255.
dGTP => dGMP. dGTP + H2O <=> dGMP + Diphosphate (R01855, EC 3.6.1.-). Catalysed by XTP/dITP diphosphohydrolase: BCB70_10065.
dGMP <=> Deoxyguanosine. dGMP + H2O <=> Deoxyguanosine + Orthophosphate (R01968, EC 3.1.3.5). Catalysed by 5'-nucleotidase: BCB70_08640.
dGMP <=> dGDP. ATP + dGMP <=> ADP + dGDP (R02090, EC 2.7.4.8). Catalysed by guanylate kinase: BCB70_02540.
N6-Succino-2-amino-2'-deoxyadenylate => dZMP. N6-Succino-2-amino-2'-deoxyadenylate <=> dZMP + Fumarate (R12851, EC 4.3.2.2). Catalysed by adenylosuccinate lyase: BCB70_08460.
dZMP => dZDP. dZMP + ATP <=> dZDP + ADP (R12852, EC 2.7.4.8). Catalysed by guanylate kinase: BCB70_02540.
dZDP => dZTP. dZDP + ATP <=> dZTP + ADP (R12853, EC 2.7.4.6). Catalysed by nucleoside-diphosphate kinase: BCB70_00715.
Deoxyguanosine <=> Guanine. Deoxyguanosine + Orthophosphate <=> Guanine + 2-Deoxy-D-ribose 1-phosphate (R01969, EC 2.4.2.1). Catalysed by purine-nucleoside phosphorylase: BCB70_09780.
dGTP => Deoxyguanosine. dGTP + H2O <=> Deoxyguanosine + Triphosphate (R01856, EC 3.1.5.1). Catalysed by dGTPase: BCB70_01305.
GTP => Guanosine 3'-diphosphate 5'-triphosphate. ATP + GTP <=> AMP + Guanosine 3'-diphosphate 5'-triphosphate (R00429, EC 2.7.6.5). Catalysed by GTP diphosphokinase / guanosine-3',5'-bis(diphosphate) 3'-diphosphatase: BCB70_02420.
Guanosine 3'-diphosphate 5'-triphosphate <=> Guanosine 3',5'-bis(diphosphate). Guanosine 3'-diphosphate 5'-triphosphate + H2O <=> Guanosine 3',5'-bis(diphosphate) + Orthophosphate (R03409, EC 3.6.1.11, 3.6.1.40). Catalysed by exopolyphosphatase / guanosine-5'-triphosphate,3'-diphosphate pyrophosphatase: BCB70_03675.
Guanosine 3',5'-bis(diphosphate) <=> GDP. Guanosine 3',5'-bis(diphosphate) + H2O <=> GDP + Diphosphate (R00336, EC 3.1.7.2). Catalysed by GTP diphosphokinase / guanosine-3',5'-bis(diphosphate) 3'-diphosphatase: BCB70_02420.
GTP => dGTP. GTP + Formate <=> dGTP + CO2 + H2O (R11633, EC 1.1.98.6). Catalysed by ribonucleoside-triphosphate reductase (formate): BCB70_07765.
IDP <=> ITP. ATP + IDP <=> ADP + ITP (R00722, EC 2.7.4.6). Catalysed by nucleoside-diphosphate kinase: BCB70_00715.
ITP => IMP. ITP + H2O <=> IMP + Diphosphate (R00720, EC 3.6.1.66). Catalysed by XTP/dITP diphosphohydrolase: BCB70_10065.
alpha-D-Ribose 1-phosphate <=> D-Ribose 5-phosphate (R01057, EC 5.4.2.2). Catalysed by phosphoglucomutase: BCB70_02135.
XTP => Xanthosine 5'-phosphate. XTP + H2O <=> Xanthosine 5'-phosphate + Diphosphate (R02720, EC 3.6.1.66). Catalysed by XTP/dITP diphosphohydrolase: BCB70_10065.
dIDP <=> dITP. ATP + dIDP <=> ADP + dITP (R03530, EC 2.7.4.6). Catalysed by nucleoside-diphosphate kinase: BCB70_00715.
dITP => 2'-Deoxyinosine 5'-phosphate. dITP + H2O <=> 2'-Deoxyinosine 5'-phosphate + Diphosphate (R03531, EC 3.6.1.66). Catalysed by XTP/dITP diphosphohydrolase: BCB70_10065.
Adenylyl sulfate => P1,P4-Bis(5'-adenosyl)tetraphosphate. Adenylyl sulfate + ATP <=> Sulfate + P1,P4-Bis(5'-adenosyl)tetraphosphate (R01618, EC 2.7.7.53). Catalysed by ATP adenylyltransferase: BCB70_01990.

[Compounds on the reference map, across all species]
ATP; ADP; CO2; Ammonia; AMP; GDP; Glycine; DNA; GTP; RNA; Glyoxylate; 3'-Phosphoadenylyl sulfate; Adenosine 3',5'-bisphosphate; Sulfate; L-Glutamine; ITP; Urea; IDP; D-Ribose 5-phosphate; 5-Phospho-alpha-D-ribose 1-diphosphate; IMP; dATP; GMP; Adenine; Carbamoyl phosphate; dADP; Oxalate; Adenosine; Adenylyl sulfate; Guanine; Hypoxanthine; dGTP; HCO3-; Inosine; ADP-ribose; Deoxyguanosine; dAMP; dGDP; dGMP; Urate; Xanthine; Guanosine; Allantoate; Deoxyadenosine; 3',5'-Cyclic AMP; (S)-Ureidoglycolate; alpha-D-Ribose 1-phosphate; Xanthosine 5'-phosphate; XTP; Oxalureate; 3',5'-Cyclic GMP; Guanosine 3',5'-bis(diphosphate); P1,P4-Bis(5'-adenosyl)tetraphosphate; P1,P4-Bis(5'-guanosyl) tetraphosphate; dIDP; dITP; 3'-AMP; Oxamate; Xanthosine; (S)-Ureidoglycine; (R)(-)-Allantoin; (S)-Allantoin; 2',3'-Cyclic AMP; N-Formiminoglycine; 5-Phosphoribosylamine; Aminoimidazole ribotide; Adenosine tetraphosphate; Inosine 5'-tetraphosphate; N6-(1,2-Dicarboxyethyl)-AMP; 5'-Phosphoribosylglycinamide; 5-Amino-4-imidazolecarboxyamide; 5'-Phosphoribosyl-N-formylglycinamide; P1,P4-Bis(5'-xanthosyl) tetraphosphate; Guanosine 3'-diphosphate 5'-triphosphate; 2-(Formamido)-N1-(5'-phosphoribosyl)acetamidine; 1-(5'-Phosphoribosyl)-5-amino-4-imidazolecarboxamide; 1-(5'-Phosphoribosyl)-5-formamido-4-imidazolecarboxamide; 1-(5-Phospho-D-ribosyl)-5-amino-4-imidazolecarboxylate; 1-(5'-Phosphoribosyl)-5-amino-4-(N-succinocarboxamide)-imidazole; 5-Aminoimidazole; Deoxyinosine; Urate-3-ribonucleoside; 5-Ureido-4-imidazole carboxylate; 5-Amino-4-imidazole carboxylate; Acetyl adenylate; Guanosine 3'-phosphate; 2',3'-Cyclic GMP; Imidazolone; 2'-Deoxyinosine 5'-phosphate; P1,P3-Bis(5'-adenosyl) triphosphate; 5'-Benzoylphosphoadenosine; 5'-Butyrylphosphoinosine; 5-Hydroxyisourate; 5-Hydroxy-2-oxo-4-ureido-2,5-dihydro-1H-imidazole-5-carboxylate; 5-Carboxyamino-1-(5-phospho-D-ribosyl)imidazole; N6-Succino-2-amino-2'-deoxyadenylate; dZMP; dZDP; dZTP; 8-Hydroxyadenine; 2,8-Dihydroxyadenine

Name of this pathway: Purine metabolism - Cutibacterium modestum
KEGG pathway prl00230
Class: Metabolism > Nucleotide metabolism

[Modules complete in this genome]
De novo purine biosynthesis, PRPP + glutamine => IMP (M00048)
Adenine ribonucleotide biosynthesis, IMP => ADP,ATP (M00049)
Guanine ribonucleotide biosynthesis, IMP => GDP,GTP (M00050)
Deoxyribonucleotide biosynthesis, ADP/GDP/CDP/UDP => dATP/dGTP/dCTP/dUTP (M00053)
PRPP biosynthesis, ribose-5P => PRPP (M00005)

[Related pathways]
Pentose phosphate pathway; Arginine biosynthesis; Alanine, aspartate and glutamate metabolism; Glycine, serine and threonine metabolism; Histidine metabolism; Glyoxylate and dicarboxylate metabolism; Thiamine metabolism; Riboflavin metabolism; Folate biosynthesis
